Thymidylate biosynthesis in Listeria innocua Clip11262

Genome GCF_000195795.1 (Bacilli); 4 of 7 orthologous groups present.

- NrdD, Anaerobic ribonucleoside-triphosphate reductase (COG1328; EC 1.1.98.6): LIN_RS01620 (WP_010990320.1, 716 aa)
  a ribonucleoside 5'-triphosphate + formate + H(+) = a 2'-deoxyribonucleoside 5'-triphosphate + CO2 + H2O
- Dut, dUTP pyrophosphatase (dUTPase) (COG0756; EC 3.6.1.23): LIN_RS09280 (WP_010990960.1, 153 aa)
  dUTP + H2O = dUMP + diphosphate + H(+)
- ThyA, Thymidylate synthase (COG0207; EC 2.1.1.45): LIN_RS10235 (WP_003769361.1, 314 aa)
  dUMP + (6R)-5,10-methylene-5,6,7,8-tetrahydrofolate = 7,8-dihydrofolate + dTMP
- Tmk, Thymidylate kinase (COG0125; EC 2.7.4.9): LIN_RS14725 (WP_003772867.1, 208 aa)
  dTMP + ATP = dTDP + ADP
Not found in this genome: Dcd (COG0717), Dut2 (COG4508), ThyX (COG1351)
